# Protein homeostasis > ubiquitin-proteasome system > ubiquitin-fold protein conjugation > ubiquitin conjugation (ubiquitylation) > ubiquitin-ligase E3 activities > RING-domain E3 ligase activities > E3 ubiquitin ligase (SINA)

Organism: Daucus carota
Source: MapMan bin assignment (PLAZA 5.0)

Genes assigned to this bin (11):
DCAR_025256, DCAR_020323, DCAR_019854, DCAR_008926, DCAR_013661, DCAR_025881, DCAR_006597, DCAR_010733, DCAR_008925, DCAR_010601, DCAR_015249

Identifier: 19.2.2.1.4.3.5
Parent bin: Protein homeostasis > ubiquitin-proteasome system > ubiquitin-fold protein conjugation > ubiquitin conjugation (ubiquitylation) > ubiquitin-ligase E3 activities > RING-domain E3 ligase activities
